Chemical carcinogenesis - reactive oxygen species - Bison bison bison (American bison)
KEGG pathway bbis05208
Organism: Bison bison bison (American bison) (Eukaryotes > Animals > Mammals > Artiodactyla)
Genes are placed on KEGG's reference pathway by orthology. The organism may not use every step.
Class: Human Diseases > Cancer: overview

It is well established that cancer is a multi-step process which involves initiation, promotion and progression. Chemical carcinogens can alter any of these processes to induce their carcinogenic effects. In the majority of instances, chemical carcinogens, directly or after xenobiotic metabolism, induce DNA damage and act in a 'genotoxic' manner. There is, however, a group of carcinogens that induce cancer via nongenotoxic mechanisms. The biochemical modes of action for nongenotoxic carcinogens are diverse, one example of which is induction of oxidative stress. Trace metals and organic xenobiotics are typical classes of environmental pollutants with prooxidant effects. Trace metals generate reactive oxygen species (ROS) depending on their ability to lose electrons and catalyze Haber Weiss and Fenton reactions. ROS are also generated due to induction of various cytochrome P450 isoenzymes during detoxification of chemical carcinogens. Increased ROS generation often has been linked to DNA damage that can lead to mutations and may, therefore, play an important role in the initiation and progression of multistage carcinogenesis. Besides causing DNA damage, ROS further induce multiple intracellular signaling pathways, notably NF-kappa B, JNK/SAPK/p38, as well as Erk/MAPK. These signaling routes can lead to transcriptional induction of target genes that could promote proliferation or confer apoptosis resistance to exposed cells.

Interactions and regulation (reference wiring, genes placed by orthology):
* Methanearsonous acid inhibits SDHA group (SDHA, SDHC, SDHD, 105002322 [SDHB]) and COX7A2L group (COX7A2L, 104989916 [COX4], 104996547 [COX4], 104990981 [COX5A], 104980817 [COX5B], 104980053 [COX6A], 104986689 [COX6A], 105004715 [COX6B], 104994988 [COX6B], 104995249 [COX6B], 105005500 [COX6C], 104999701 [COX7A], 104995277 [COX7A], 104985374 [COX7A], 104992608 [COX7B], 104995784 [COX7B], 105002319 [COX7B], 104994451 [COX7C], 104982497 [COX7C], 105002443 [COX7C], 105003933 [COX7C], 104987180 [COX8]).
* Dimethylarsinous acid inhibits SDHA group.
* Cadmium inhibits 104996455 [UQCRFS1] group (104996455 [UQCRFS1], 104991620 [CYC1], 104997238 [QCR1], 104986557 [QCR2], 104994337 [QCR6], 104983936 [QCR7], 104991872 [QCR8], 104980133 [QCR9], 104991884 [QCR10]).
* Cadmium indirectly represses expression of SOD1.
* DDT indirectly inhibits SOD1.
* Lead inhibits SOD1 and CAT.
* Benzo[a]pyrene activates AHR/104984995 [AHR].
* AHR/104984995 [AHR] induces expression of 104990991 [CYP1A1] and 104999966 [CYP1B1].
* 2,3,7,8-Tetrachlorodibenzodioxin activates AHR/104984995 [AHR].
* 2,2',4,4'-Tetrabromodiphenyl ether indirectly induces expression of 104991474 [CYBA].
* 104991474 [CYBA] activates Superoxide.
* 4-(N-Nitrosomethylamino)-1-(3-pyridyl)-1-butanone indirectly induces expression of the complex of 104991474 [CYBA] + NCF1 + NCF2.
* The complex of 104991474 [CYBA] + NCF1 + NCF2 activates Superoxide.
* EGF activates EGFR.
* EGFR activates GRB2 and PIK3R1 group (PIK3R1, PIK3R3, PIK3CA, PIK3CB, PIK3CD, 104992716 [PIK3R1_2_3]).
* GRB2 activates SOS1/SOS2.
* SOS1/SOS2 activates HRAS/KRAS/NRAS.
* HRAS/KRAS/NRAS activates BRAF/RAF1/104999018 [ARAF] and MAPK12 group (MAPK12, MAPK11, MAPK14, MAPK13).
* BRAF/RAF1/104999018 [ARAF] activates MAP2K1/MAP2K2 by phosphorylation.
* MAP2K1/MAP2K2 activates MAPK3/104995620 [ERK] by phosphorylation.
* MAPK3/104995620 [ERK] activates JUN/FOS.
* MAPK12 group activates JUN/FOS.
* PIK3R1 group activates RAC1.
* PIK3R1 group activates Phosphatidylinositol-3,4,5-trisphosphate.
* RAC1 activates the complex of 104991474 [CYBA] + NCF1 + NCF2.
* Phosphatidylinositol-3,4,5-trisphosphate inhibits PTEN by dephosphorylation.
* Phosphatidylinositol-3,4,5-trisphosphate activates AKT2 group (AKT2, 104986245 [AKT], 104989637 [AKT], 105003597 [AKT]) and PDPK1.
* AKT2 group inhibits FOXO3 and BAD by phosphorylation.
* PDPK1 activates AKT2 group by phosphorylation.
* HGF activates MET.
* MET activates PIK3R1 group and GRB2.
* Benzo[a]pyrene indirectly induces expression of the complex of 104991474 [CYBA] + NCF1 + NCF2.
* Reactive oxygen species inhibits PTEN, PTPN1, PTPRJ group (PTPRJ, ACP1, PTPN11, 104983540 [ACP1], 104996105 [PTPN11]) and KEAP1.
* Reactive oxygen species activates MAP3K5, CHUK/IKBKB, PLD2/PLD1, MAP3K14 and HIF1A.
* MAP3K5 activates MAP2K4/MAP2K7 and MAPK12 group.
* MAP2K4/MAP2K7 activates MAPK8/MAPK10/MAPK9 by phosphorylation.
* MAPK8/MAPK10/MAPK9 activates JUN/FOS.
* PTPN1 inhibits MET by dephosphorylation.
* PTPRJ group inhibits SRC and PTK2.
* SRC activates ABL1/ABL2.
* SRC activates PRKCD by phosphorylation.
* PRKCD activates PRKD3/PRKD1/PRKD2 by phosphorylation.
* PRKD3/PRKD1/PRKD2 activates CHUK/IKBKB.
* CHUK/IKBKB phosphorylates NFKBIA.
* ABL1/ABL2 activates PRKD3/PRKD1/PRKD2 by phosphorylation.
* MAP3K14 activates RELA/NFKB1.
* PLD2/PLD1 activates PRKD3/PRKD1/PRKD2.
* KEAP1 inhibits NFE2L2.
* NFE2L2 induces expression of NQO1, HMOX1 and AKR1A1 group (AKR1A1, 104985980 [AKR1C3], 104985985 [AKR1C3], 104985990 [AKR1C3], 104985991 [AKR1C3], 104985992 [AKR1C3], 104985994 [AKR1C3], 104985995 [AKR1C3], 104985998 [AKR1C3], 104985999 [AKR1C3], 104986133 [AKR1C3]).
* The complex of HIF1A + ARNT induces expression of VEGFA.

Genes:
* AS3MT (105002663): arsenite methyltransferase [K07755; EC 2.1.1.137]
* 104992390: glutathione S-transferase A1 [K00799; EC 2.5.1.18]
* 104992391: glutathione S-transferase A1-like [K00799; EC 2.5.1.18]
* 104992393: glutathione S-transferase A4-like [K00799; EC 2.5.1.18]
* GSTA4 (104992394): glutathione S-transferase A4 isoform X1 [K00799; EC 2.5.1.18]
* 105005138: glutathione S-transferase A2 [K00799; EC 2.5.1.18]
* MGST2 (104981282): microsomal glutathione S-transferase 2 isoform X1 [K00799; EC 2.5.1.18]
* GSTM3 (104981662): glutathione S-transferase Mu 3 [K00799; EC 2.5.1.18]
* 104981663: glutathione S-transferase Mu 1-like isoform X1 [K00799; EC 2.5.1.18]
* 104981664: glutathione S-transferase Mu 1 [K00799; EC 2.5.1.18]
* 104981665: glutathione S-transferase Mu 1 [K00799; EC 2.5.1.18]
* 104981667: glutathione S-transferase Mu 1-like isoform X1 [K00799; EC 2.5.1.18]
* 104981668: glutathione S-transferase Mu 1-like [K00799; EC 2.5.1.18]
* 104982614: microsomal glutathione S-transferase 3 [K00799; EC 2.5.1.18]
* MGST1 (105002207): microsomal glutathione S-transferase 1 [K00799; EC 2.5.1.18]
* GSTO2 (105002640): glutathione S-transferase omega-2 isoform X1 [K00799; EC 2.5.1.18]
* 105002642: glutathione S-transferase omega-1-like isoform X1 [K00799; EC 2.5.1.18]
* 105002643: glutathione S-transferase omega-1-like isoform X1 [K00799; EC 2.5.1.18]
* 105003033: glutathione S-transferase theta-4 isoform X1 [K00799; EC 2.5.1.18]
* 105003076: glutathione S-transferase theta-1 isoform X1 [K00799; EC 2.5.1.18]
* 105003120: glutathione S-transferase theta-1-like [K00799; EC 2.5.1.18]
* MGST3 (104997305): microsomal glutathione S-transferase 3 [K00799; EC 2.5.1.18]
* NDUFV1 (104986953): NADH dehydrogenase [ubiquinone] flavoprotein 1, mitochondrial [K03942; EC 7.1.1.2]
* 104992940: NADH dehydrogenase [ubiquinone] flavoprotein 2, mitochondrial [K03943; EC 7.1.1.2]
* NDUFV2 (105002486): NADH dehydrogenase [ubiquinone] flavoprotein 2, mitochondrial [K03943; EC 7.1.1.2]
* NDUFV3 (104984944): NADH dehydrogenase [ubiquinone] flavoprotein 3, mitochondrial isoform X1 [K03944]
* 105005064: NADH dehydrogenase (ubiquinone) 1 alpha subcomplex subunit 1 [K03945]
* NDUFA1 (104994319): NADH dehydrogenase [ubiquinone] 1 alpha subcomplex subunit 1 [K03945]
* NDUFA2 (104996211): NADH dehydrogenase [ubiquinone] 1 alpha subcomplex subunit 2 [K03946]
* NDUFA3 (104985114): NADH dehydrogenase [ubiquinone] 1 alpha subcomplex subunit 3 [K03947]
* COXFA4 (104992516): cytochrome c oxidase subunit NDUFA4 [K03948]
* 104998949: NADH dehydrogenase (ubiquinone) 1 alpha subcomplex subunit 4 [K03948]
* COXFA4L2 (104988113): NADH dehydrogenase [ubiquinone] 1 alpha subcomplex subunit 4-like 2 [K03948]
* NDUFA5 (104982372): NADH dehydrogenase [ubiquinone] 1 alpha subcomplex subunit 5 isoform X1 [K03949]
* NDUFA6 (104991249): NADH dehydrogenase [ubiquinone] 1 alpha subcomplex subunit 6 [K03950]
* NDUFA7 (104979755): NADH dehydrogenase [ubiquinone] 1 alpha subcomplex subunit 7 [K03951]
* NDUFA8 (104997333): NADH dehydrogenase [ubiquinone] 1 alpha subcomplex subunit 8 [K03952]
* NDUFA9 (104992211): NADH dehydrogenase [ubiquinone] 1 alpha subcomplex subunit 9, mitochondrial [K03953]
* NDUFA10 (104991413): NADH dehydrogenase [ubiquinone] 1 alpha subcomplex subunit 10, mitochondrial [K03954]
* NDUFAB1 (104986581): acyl carrier protein, mitochondrial [K03955]
* NDUFA11 (104979718): NADH dehydrogenase [ubiquinone] 1 alpha subcomplex subunit 11 [K03956]
* NDUFA12 (105001631): NADH dehydrogenase [ubiquinone] 1 alpha subcomplex subunit 12 [K11352]
* NDUFA13 (104993848): NADH dehydrogenase [ubiquinone] 1 alpha subcomplex subunit 13 [K11353]
* NDUFB1 (104985816): NADH dehydrogenase [ubiquinone] 1 beta subcomplex subunit 1 [K03957]
* NDUFB2 (104999382): NADH dehydrogenase [ubiquinone] 1 beta subcomplex subunit 2, mitochondrial [K03958]
* NDUFB3 (105003651): NADH dehydrogenase [ubiquinone] 1 beta subcomplex subunit 3 [K03959]
* NDUFB4 (104992487): NADH dehydrogenase [ubiquinone] 1 beta subcomplex subunit 4 [K03960]
* NDUFB5 (104999985): NADH dehydrogenase [ubiquinone] 1 beta subcomplex subunit 5, mitochondrial [K03961]
* NDUFB6 (104988316): NADH dehydrogenase [ubiquinone] 1 beta subcomplex subunit 6 [K03962]
* NDUFB7 (104999881): NADH dehydrogenase [ubiquinone] 1 beta subcomplex subunit 7 [K03963]
* NDUFB8 (105002710): NADH dehydrogenase [ubiquinone] 1 beta subcomplex subunit 8, mitochondrial isoform X1 [K03964]
* NDUFB9 (104987825): NADH dehydrogenase [ubiquinone] 1 beta subcomplex subunit 9 isoform X1 [K03965]
* NDUFB10 (104993066): NADH dehydrogenase [ubiquinone] 1 beta subcomplex subunit 10 [K03966]
* NDUFS1 (105003689): NADH-ubiquinone oxidoreductase 75 kDa subunit, mitochondrial [K03934; EC 7.1.1.2]
* NDUFS2 (104984069): NADH dehydrogenase [ubiquinone] iron-sulfur protein 2, mitochondrial [K03935; EC 7.1.1.2]
* NDUFS3 (104990360): NADH dehydrogenase [ubiquinone] iron-sulfur protein 3, mitochondrial [K03936; EC 7.1.1.2]
* NDUFS4 (105001053): NADH dehydrogenase [ubiquinone] iron-sulfur protein 4, mitochondrial [K03937]
* NDUFS5 (105004940): NADH dehydrogenase [ubiquinone] iron-sulfur protein 5 [K03938]
* NDUFS6 (105000994): NADH dehydrogenase [ubiquinone] iron-sulfur protein 6, mitochondrial [K03939]
* NDUFS7 (104991945): NADH dehydrogenase [ubiquinone] iron-sulfur protein 7, mitochondrial [K03940; EC 7.1.1.2]
* NDUFS8 (104986948): NADH dehydrogenase [ubiquinone] iron-sulfur protein 8, mitochondrial [K03941; EC 7.1.1.2]
* NDUFC1 (104981278): NADH dehydrogenase [ubiquinone] 1 subunit C1, mitochondrial [K03967]
* NDUFC2 (104998165): NADH dehydrogenase [ubiquinone] 1 subunit C2 [K03968]
* SDHA (104982907): succinate dehydrogenase [ubiquinone] flavoprotein subunit, mitochondrial [K00234; EC 1.3.5.1]
* 105002322: uncharacterized protein LOC105002322 [K00235; EC 1.3.5.1]
* SDHC (104984077): succinate dehydrogenase cytochrome b560 subunit, mitochondrial [K00236]
* SDHD (104981313): succinate dehydrogenase [ubiquinone] cytochrome b small subunit, mitochondrial isoform X1 [K00237]
* 104996455: cytochrome b-c1 complex subunit Rieske, mitochondrial [K00411; EC 7.1.1.8]
* 104991620: ubiquinol-cytochrome c reductase cytochrome c1 subunit [K00413]
* 104997238: ubiquinol-cytochrome c reductase core subunit 1 [K00414]
* 104986557: ubiquinol-cytochrome c reductase core subunit 2 [K00415]
* 104994337: ubiquinol-cytochrome c reductase subunit 6 [K00416]
* 104983936: ubiquinol-cytochrome c reductase subunit 7 [K00417]
* 104991872: ubiquinol-cytochrome c reductase subunit 8 [K00418]
* 104980133: ubiquinol-cytochrome c reductase subunit 9 [K00419]
* 104991884: ubiquinol-cytochrome c reductase subunit 10 [K00420]
* 104989916: cytochrome c oxidase subunit 4 [K02263]
* 104996547: cytochrome c oxidase subunit 4 [K02263]
* 104990981: cytochrome c oxidase subunit 5a [K02264]
* 104980817: cytochrome c oxidase subunit 5b [K02265]
* 104980053: cytochrome c oxidase subunit 6a [K02266]
* 104986689: cytochrome c oxidase subunit 6a [K02266]
* 105004715: cytochrome c oxidase subunit 6b [K02267]
* 104994988: cytochrome c oxidase subunit 6b [K02267]
* 104995249: cytochrome c oxidase subunit 6b [K02267]
* 105005500: cytochrome c oxidase subunit 6c [K02268]
* 104999701: cytochrome c oxidase subunit 7a [K02270]
* 104995277: cytochrome c oxidase subunit 7a [K02270]
* COX7A2L (104990309): cytochrome c oxidase subunit 7a [K02270]
* 104985374: cytochrome c oxidase subunit 7a [K02270]
* 104992608: cytochrome c oxidase subunit 7b [K02271]
* 104995784: cytochrome c oxidase subunit 7b [K02271]
* 105002319: cytochrome c oxidase subunit 7b [K02271]
* 104994451: cytochrome c oxidase subunit 7c [K02272]
* 104982497: cytochrome c oxidase subunit 7c [K02272]
* 105002443: cytochrome c oxidase subunit 7c [K02272]
* 105003933: cytochrome c oxidase subunit 7c [K02272]
* 104987180: cytochrome c oxidase subunit 8 [K02273]
* ATP5F1A (104990096): ATP synthase subunit alpha, mitochondrial [K02132]
* ATP5F1B (104988090): ATP synthase subunit beta, mitochondrial [K02133; EC 7.1.2.2]
* ATP5F1C (104998122): ATP synthase subunit gamma, mitochondrial isoform X1 [K02136]
* ATP5F1D (104991898): ATP synthase subunit delta, mitochondrial [K02134]
* ATP5F1E (104988011): ATP synthase subunit epsilon, mitochondrial [K02135]
* 105001340: F-type H+-transporting ATPase subunit epsilon [K02135]
* ATP5PB (104981633): ATP synthase F(0) complex subunit B1, mitochondrial [K02127]
* 104982380: F-type H+-transporting ATPase subunit c [K02128]
* ATP5MC2 (105001728): ATP synthase F(0) complex subunit C2, mitochondrial [K02128]
* 104983594: F-type H+-transporting ATPase subunit c [K02128]
* ATP5MC1 (104990591): ATP synthase F(0) complex subunit C1, mitochondrial [K02128]
* ATP5MC3 (105002940): ATP synthase F(0) complex subunit C3, mitochondrial [K02128]
* ATP5PD (105000333): ATP synthase subunit d, mitochondrial [K02138]
* ATP5PO (105004610): ATP synthase subunit O, mitochondrial [K02137]
* ATP5PF (104987493): ATP synthase-coupling factor 6, mitochondrial [K02131]
* SOD2 (104989284): superoxide dismutase [Mn], mitochondrial [K04564; EC 1.15.1.1]
* VDAC1 (104991863): voltage-dependent anion-selective channel protein 1 [K05862]
* VDAC2 (104997530): voltage-dependent anion-selective channel protein 2 isoform X1 [K15040]
* VDAC3 (104993226): voltage-dependent anion-selective channel protein 3 isoform X1 [K15041]
* 104983051: ADP\/ATP translocase 3-like [K05863]
* SLC25A31 (105003222): ADP/ATP translocase 4 [K05863]
* SLC25A4 (104985546): ADP/ATP translocase 1 [K05863]
* 105003788: ADP\/ATP translocase 2-like [K05863]
* PPIF (104984455): peptidyl-prolyl cis-trans isomerase F, mitochondrial [K09565; EC 5.2.1.8]
* SOD1 (105004636): superoxide dismutase [Cu-Zn] [K04565; EC 1.15.1.1]
* CAT (104982462): catalase [K03781; EC 1.11.1.6]
* SLC26A1 (104984507): sulfate anion transporter 1 [K14700]
* SLC26A2 (104996305): sulfate transporter [K14701]
* SLC26A6 (104997236): solute carrier family 26 member 6 isoform X1 [K14704]
* SLC26A9 (104998814): solute carrier family 26 member 9 [K14706]
* 104991054: cytochrome P450 1A2 [K07409; EC 1.14.14.1]
* 104984098: cytochrome P450 2E1 [K07415; EC 1.14.14.-]
* 104995373: cytochrome P450 2F3 [K07416; EC 1.14.14.1]
* 104990991: cytochrome P450 1A1 [K07408; EC 1.14.14.1]
* 104999966: cytochrome P450 1B1 [K07410; EC 1.14.14.1]
* EPHX1 (104997889): epoxide hydrolase 1 [K01253; EC 3.3.2.9]
* EPHX2 (104988717): bifunctional epoxide hydrolase 2 isoform X1 [K08726; EC 3.3.2.10, 3.1.3.76]
* EPHX3 (104984309): epoxide hydrolase 3 [K22368; EC 3.3.2.10]
* EPHX4 (105003326): epoxide hydrolase 4 [K22369; EC 3.3.-.-]
* AKR1A1 (104994325): alcohol dehydrogenase [NADP(+)] [K00002; EC 1.1.1.2]
* 104985980: prostaglandin F synthase 1-like [K04119; EC 1.1.1.51, 1.1.1.188, 1.1.1.213, 1.1.1.357]
* 104985985: dihydrodiol dehydrogenase 3-like isoform X1 [K04119; EC 1.1.1.51, 1.1.1.188, 1.1.1.213, 1.1.1.357]
* 104985990: dihydrodiol dehydrogenase 3-like [K04119; EC 1.1.1.51, 1.1.1.188, 1.1.1.213, 1.1.1.357]
* 104985991: LOW QUALITY PROTEIN: dihydrodiol dehydrogenase 3-like [K04119; EC 1.1.1.51, 1.1.1.188, 1.1.1.213, 1.1.1.357]
* 104985992: dihydrodiol dehydrogenase 3-like [K04119; EC 1.1.1.51, 1.1.1.188, 1.1.1.213, 1.1.1.357]
* 104985994: dihydrodiol dehydrogenase 3 [K04119; EC 1.1.1.51, 1.1.1.188, 1.1.1.213, 1.1.1.357]
* 104985995: dihydrodiol dehydrogenase 3-like isoform X1 [K04119; EC 1.1.1.51, 1.1.1.188, 1.1.1.213, 1.1.1.357]
* 104985998: prostaglandin F synthase 1-like [K04119; EC 1.1.1.51, 1.1.1.188, 1.1.1.213, 1.1.1.357]
* 104985999: dihydrodiol dehydrogenase 3-like [K04119; EC 1.1.1.51, 1.1.1.188, 1.1.1.213, 1.1.1.357]
* 104986133: dihydrodiol dehydrogenase 3-like [K04119; EC 1.1.1.51, 1.1.1.188, 1.1.1.213, 1.1.1.357]
* NQO1 (104996648): NAD(P)H dehydrogenase [quinone] 1 [K00355; EC 1.6.5.2]
* 104984897: carbonyl reductase [NADPH] 1 [K00079; EC 1.1.1.184, 1.1.1.189, 1.1.1.197]
* 104984898: LOW QUALITY PROTEIN: carbonyl reductase [NADPH] 1-like [K00079; EC 1.1.1.184, 1.1.1.189, 1.1.1.197]
* AHR (105004539): aryl hydrocarbon receptor [K09093]
* 104984995: aryl hydrocarbon receptor-like [K09093]
* LPO (105004107): lactoperoxidase isoform X1 [K12550; EC 1.11.1.7]
* 104991474: cytochrome b-245, alpha polypeptide [K08009]
* NCF1 (104998946): neutrophil cytosol factor 1 [K08011]
* NCF2 (104998082): neutrophil cytosol factor 2 isoform X1 [K08010]
* EGF (105002073): LOW QUALITY PROTEIN: pro-epidermal growth factor [K04357]
* EGFR (104990172): epidermal growth factor receptor [K04361; EC 2.7.10.1]
* HGF (104994516): hepatocyte growth factor isoform X1 [K05460]
* MET (104981942): hepatocyte growth factor receptor isoform X1 [K05099; EC 2.7.10.1]
* GRB2 (105000345): growth factor receptor-bound protein 2 isoform X1 [K04364]
* SOS1 (104999941): son of sevenless homolog 1 isoform X1 [K03099]
* SOS2 (104990277): son of sevenless homolog 2 [K03099]
* HRAS (105003692): GTPase HRas [K02833]
* KRAS (105000225): GTPase KRas isoform X1 [K07827]
* NRAS (104981582): GTPase NRas [K07828]
* 104999018: serine/threonine-protein kinase A-Raf-like [K08845; EC 2.7.11.1]
* BRAF (104999381): serine/threonine-protein kinase B-raf isoform X1 [K04365; EC 2.7.11.1]
* RAF1 (105004742): RAF proto-oncogene serine/threonine-protein kinase [K04366; EC 2.7.11.1]
* MAP2K1 (104984678): dual specificity mitogen-activated protein kinase kinase 1 isoform X1 [K04368; EC 2.7.12.2]
* MAP2K2 (104979900): dual specificity mitogen-activated protein kinase kinase 2 [K04369; EC 2.7.12.2]
* MAPK3 (104986748): mitogen-activated protein kinase 3 [K04371; EC 2.7.11.24]
* 104995620: mitogen-activated protein kinase 1 [K04371; EC 2.7.11.24]
* MAP3K5 (104991715): mitogen-activated protein kinase kinase kinase 5 [K04426; EC 2.7.11.25]
* MAP2K4 (104990873): dual specificity mitogen-activated protein kinase kinase 4 [K04430; EC 2.7.12.2]
* MAP2K7 (104979935): dual specificity mitogen-activated protein kinase kinase 7 [K04431; EC 2.7.12.2]
* MAPK8 (104998999): mitogen-activated protein kinase 8 isoform X1 [K04440; EC 2.7.11.24]
* MAPK10 (104992939): mitogen-activated protein kinase 10 isoform X1 [K04440; EC 2.7.11.24]
* MAPK9 (104981526): mitogen-activated protein kinase 9 isoform X1 [K04440; EC 2.7.11.24]
* MAPK12 (104981967): mitogen-activated protein kinase 12 [K04441; EC 2.7.11.24]
* MAPK11 (104981977): mitogen-activated protein kinase 11 [K04441; EC 2.7.11.24]
* MAPK14 (104994938): mitogen-activated protein kinase 14 isoform X1 [K04441; EC 2.7.11.24]
* MAPK13 (104994939): mitogen-activated protein kinase 13 [K04441; EC 2.7.11.24]
* JUN (105000175): transcription factor AP-1 [K04448]
* FOS (105000057): proto-oncogene c-Fos [K04379]
* PIK3R1 (104998445): phosphatidylinositol 3-kinase regulatory subunit alpha isoform X1 [K02649]
* 104992716: phosphoinositide-3-kinase regulatory subunit alpha/beta/delta [K02649]
* PIK3R3 (104994333): phosphatidylinositol 3-kinase regulatory subunit gamma isoform X1 [K02649]
* PIK3CA (104999978): phosphatidylinositol 4,5-bisphosphate 3-kinase catalytic subunit alpha isoform [K00922; EC 2.7.1.153]
* PIK3CB (105001799): phosphatidylinositol 4,5-bisphosphate 3-kinase catalytic subunit beta isoform [K00922; EC 2.7.1.153]
* PIK3CD (104996058): phosphatidylinositol 4,5-bisphosphate 3-kinase catalytic subunit delta isoform [K00922; EC 2.7.1.153]
* RAC1 (104992794): ras-related C3 botulinum toxin substrate 1 [K04392]
* PDPK1 (104988870): 3-phosphoinositide-dependent protein kinase 1 isoform X1 [K06276; EC 2.7.11.1]
* 104986245: RAC-gamma serine/threonine-protein kinase-like [K04456; EC 2.7.11.1]
* AKT2 (104995356): RAC-beta serine/threonine-protein kinase [K04456; EC 2.7.11.1]
* 104989637: RAC-alpha serine/threonine-protein kinase-like [K04456; EC 2.7.11.1]
* 105003597: RAC-gamma serine/threonine-protein kinase [K04456; EC 2.7.11.1]
* FOXO3 (105000706): forkhead box protein O3 [K09408]
* BAD (104987190): LOW QUALITY PROTEIN: bcl2-associated agonist of cell death [K02158]
* PTPN1 (104985082): tyrosine-protein phosphatase non-receptor type 1 [K05696; EC 3.1.3.48]
* PTEN (104987508): phosphatidylinositol 3,4,5-trisphosphate 3-phosphatase and dual-specificity protein phosphatase PTEN isoform X1 [K01110; EC 3.1.3.16, 3.1.3.48, 3.1.3.67]
* CHUK (105002719): inhibitor of nuclear factor kappa-B kinase subunit alpha isoform X1 [K04467; EC 2.7.11.10]
* IKBKB (104993223): inhibitor of nuclear factor kappa-B kinase subunit beta isoform X1 [K07209; EC 2.7.11.10]
* NFKBIA (104985237): NF-kappa-B inhibitor alpha [K04734]
* RELA (104987029): transcription factor p65 [K04735]
* NFKB1 (104994637): nuclear factor NF-kappa-B p105 subunit isoform X1 [K02580]
* PRKCD (104997117): protein kinase C delta type isoform X1 [K06068; EC 2.7.11.13]
* PTPRJ (104990365): receptor-type tyrosine-protein phosphatase eta [K05698; EC 3.1.3.48]
* ACP1 (104994751): low molecular weight phosphotyrosine protein phosphatase isoform X1 [K14394; EC 3.1.3.2, 3.1.3.48]
* 104983540: low molecular weight phosphotyrosine protein phosphatase-like isoform X1 [K14394; EC 3.1.3.2, 3.1.3.48]
* PTPN11 (104980033): tyrosine-protein phosphatase non-receptor type 11 [K07293; EC 3.1.3.48]
* 104996105: tyrosine-protein phosphatase non-receptor type 11-like [K07293; EC 3.1.3.48]
* SRC (104980465): proto-oncogene tyrosine-protein kinase Src [K05704; EC 2.7.10.2]
* ABL1 (105000878): tyrosine-protein kinase ABL1 [K06619; EC 2.7.10.2]
* ABL2 (104996021): Abelson tyrosine-protein kinase 2 isoform X1 [K08887; EC 2.7.10.2]
* PRKD3 (104987583): serine/threonine-protein kinase D3 [K06070; EC 2.7.11.13]
* PRKD1 (104991069): serine/threonine-protein kinase D1 [K06070; EC 2.7.11.13]
* PRKD2 (104997726): serine/threonine-protein kinase D2 isoform X1 [K06070; EC 2.7.11.13]
* PTK2 (104984862): focal adhesion kinase 1 isoform X1 [K05725; EC 2.7.10.2]
* PLD2 (104993960): phospholipase D2 [K01115; EC 3.1.4.4]
* PLD1 (104985201): phospholipase D1 isoform X1 [K01115; EC 3.1.4.4]
* MAP3K14 (104982962): mitogen-activated protein kinase kinase kinase 14 [K04466; EC 2.7.11.25]
* HIF1A (104994167): hypoxia-inducible factor 1-alpha isoform X1 [K08268]
* ARNT (104987656): aryl hydrocarbon receptor nuclear translocator isoform X1 [K09097]
* VEGFA (105005203): vascular endothelial growth factor A isoform X1 [K05448]
* KEAP1 (104979822): kelch-like ECH-associated protein 1 isoform X1 [K10456]
* NFE2L2 (105002927): nuclear factor erythroid 2-related factor 2 [K05638]
* HMOX1 (105002802): heme oxygenase 1 [K00510; EC 1.14.14.18]

Compounds on the reference map, across all species:
H2O; NAD+; NADPH; NADP+; Oxygen; S-Adenosyl-L-methionine; S-Adenosyl-L-homocysteine; Iron; Hydrogen peroxide; Glutathione; Copper; Acetaldehyde; Glutathione disulfide; Phenol; Nickel; Ethanol; p-Benzoquinone; Hydroquinone; Superoxide; Estradiol-17beta; Benzene; Cadmium; Benzene oxide; p-Benzosemiquinone; Pentachlorophenol; Benzene-1,2,4-triol; Tetrachlorohydroquinone; N-Hydroxy-4-aminobiphenyl; DDT; 2-Hydroxyestradiol; Semiquinone; Phosphatidylinositol-3,4,5-trisphosphate; Chromium; Arsenic; Lead; Methylarsonate; Methanearsonous acid; Cacodylate; Benzo[a]pyrene; 2,3,7,8-Tetrachlorodibenzodioxin; 4-Aminobiphenyl; 4-Hydroxy-17beta-estradiol; Benzo[a]pyrene-7,8-oxide; Benzo[a]pyrene-7,8-dihydrodiol; 2-Amino-1-methyl-6-phenylimidazo[4,5-b]pyridine; 4-(N-Nitrosomethylamino)-1-(3-pyridyl)-1-butanone; Hydroxyl radical; 2,2',4,4'-Tetrabromodiphenyl ether; Chloranil; Cobalt; Dimethylarsinous acid; 4-Nitrosobiphenyl; Hydronitroxide radical; Benzo[a]pyrene-7,8-diol; Benzo[a]pyrene-7,8-dione; 17beta-Estradiol-2,3-quinone; Reactive oxygen species

Related pathways:
* Oxidative phosphorylation; Metabolism of xenobiotics by cytochrome P450; MAPK signaling pathway; NF-kappa B signaling pathway; HIF-1 signaling pathway; PI3K-Akt signaling pathway; VEGF signaling pathway; Chemical carcinogenesis - receptor activation; Renal cell carcinoma; Prostate cancer; Bladder cancer; Acute myeloid leukemia; Small cell lung cancer; Non-small cell lung cancer; Breast cancer; Hepatocellular carcinoma
